L-tryptophan degradation via kynurenine pathway in Streptomonospora litoralis

Class: Amino-acid degradation. Proteins placed by automatic annotation (unreviewed entries).

Sub-pathway: L-kynurenine from L-tryptophan
Step 1 of 2: tryptophan 2,3-dioxygenase (EC 1.13.11.11). Genes: kynA (EKD16_16955, A0A4P6Q4H4)
  L-tryptophan + O2 = N-formyl-L-kynurenine [RHEA:24536]
